Organism: Gallus gallus

Inferred computationally, by protein orthology, from the curated human pathway; names of forms and residue numbers follow that pathway's proteins.

Steps, following the curated links (steps without a link are placed after those that make their inputs):

Reaction 1: Phosphorylation of AKT1 on serine-473 in response to reactive oxygen species
Inputs: ATP + AKT1
Outputs: ADP + p-S473-AKT1
Compartment: cytosol
Where:
  p-S473-AKT1: with O-phospho-L-serine at 473
Evidence (PubMed): 21486948
Followed by: step 2

Reaction 2: p-S473-AKT1 phosphorylates ESR1 on serine-167
Inputs: 2 ATP + ESR1 dimer
Outputs: 2 ADP + p-S167-ESR1 dimer
Compartment: cytosol
Enzyme or catalyst: p-S473-AKT1, protein serine kinase activity (EC 2.7.11.1)
Where:
  ESR1 dimer = complex of 2 ESR1
  p-S167-ESR1 dimer = complex of 2 phospho-ESR1 {O-phospho-L-serine at 167}
Evidence (PubMed): 21486948, 11139588
Followed by: step 3

Reaction 3: p-S167-ESR1 translocates from the cytosol to the nucleus
Inputs: p-S167-ESR1 dimer [cytosol]
Outputs: p-S167-ESR1 dimer [nucleoplasm]
Evidence (PubMed): 21486948, 11139588, 28186560

Reaction 4: Reactive oxygen species oxidize DNAJA1
Inputs: DNAJA1 + ROS
Outputs: SOH-C149,C150-DNAJA1
Compartment: cytosol
Where:
  ROS = reactive oxygen species
  SOH-C149,C150-DNAJA1: with L-cysteine sulfenic acid at 149, L-cysteine sulfenic acid at 150
Evidence (PubMed): 37286597

Reaction 5: HSF1 is activated by phosphorylation, translocation to the nucleus, and trimerization
Inputs: 3 ATP [cytosol] + 3 HSF1 [cytosol]
Outputs: 3 ADP [cytosol] + p-S326-HSF1 trimer [nucleoplasm]
Where:
  p-S326-HSF1 trimer = complex of 3 phospho-HSF1 {L-cystine (cross-link) at 103, L-cystine (cross-link) at 36, O-phospho-L-serine at 326}
Evidence (PubMed): 8455624, 8441385, 12600944, 37286597, 32302062

Participating genes (4): AKT1, DNAJA1, ESR1, HSF1

These steps make up the pathway: Mitochondrial unfolded protein response (UPRmt)
Reactome R-GGA-9841251

Part of: Cellular responses to stress

Evidence (PubMed): 27426517, 24324009, 17849004, 28566324, 28799020, 11139588, 35908669, 12198143, 27350246, 19652361, 28470001, 37286597, 29165426, 21486948, 30049264, 38136659